Organism: Lolium perenne
Source: MapMan bin assignment (PLAZA 5.0)

Genes assigned to this bin (1):
- V3.Lp_chr7_0.1G1158

MapMan bin: Cellular respiration > pyruvate oxidation > mitochondrial pyruvate dehydrogenase complex > component E1 heterodimer > subunit beta
Identifier: 2.2.1.1.2
Parent bin: Cellular respiration > pyruvate oxidation > mitochondrial pyruvate dehydrogenase complex > component E1 heterodimer
